Murein Biosynthesis in Kaistia granuli DSM 23481 Ko04
Subsystem of EMBL GEMs Kaistia granuli DSM 23481 Ko04, a genome-scale metabolic model of Kaistia granuli DSM 23481 Ko04. It holds 13 reactions and 8 genes.
The model file names no subsystems; reactions are grouped by the subsystem or pathway that their identifiers have in BiGG, VMH, KEGG or MetaCyc, so a group may be only a fragment of its pathway.

1. N-Acetylneuraminate pyruvate-lyase, EC 2.5.1.56
   N-Acetyl-D-mannosamine + H2O + Phosphoenolpyruvate → N-Acetylneuraminate + Phosphate  (cytosol)

2. Murein D,D-carboxypeptidase (murein5p3p) (periplasm), EC 3.4.16.4
   H2O + Two linked disacharide pentapeptide and tripeptide murein units (uncrosslinked, middle of chain) → D-Alanine + Two linked disacharide tetrapeptide and tripeptide murein units (uncrosslinked, middle of chain)  (periplasm)
   Genes: WP_026304067.1 or WP_026304639.1

3. Murein polymerizing transglycosylase
   2 Undecaprenyl-diphospho-N-acetylmuramoyl-(N-acetylglucosamine)-L-ala-D-glu-meso-2,6-diaminopimeloyl-D-ala-D-ala [cytosol] → 2 H+ [cytosol] + 2 Undecaprenyl diphosphate [cytosol] + Two linked disacharide pentapeptide murein units (uncrosslinked, middle of chain) [periplasm]
   Genes: WP_018183528.1 or WP_018184369.1 or WP_083930985.1 or WP_083931151.1 or (WP_018182256.1 and WP_083930985.1)

4. Murein crosslinking transpeptidase 1A:(A2pm->D-ala) (periplasm)
   Two linked disacharide pentapeptide murein units (uncrosslinked, middle of chain) → D-Alanine + Two disacharide linked murein units, pentapeptide crosslinked tetrapeptide (A2pm->D-ala) (middle of chain)  (periplasm)

5. Murein D,D-carboxypeptidase (murein5px4p) (periplasm), EC 3.4.16.4
   H2O + Two disacharide linked murein units, pentapeptide crosslinked tetrapeptide (A2pm->D-ala) (middle of chain) → D-Alanine + Two disacharide linked murein units, tetrapeptide corsslinked tetrapeptide (A2pm->D-ala) (middle of chain)  (periplasm)
   Genes: WP_026304067.1 or WP_026304639.1

6. Murein L,D-carboxypeptidase (murein5px4p) (periplasm), EC 3.4.17.13
   H2O + Two disacharide linked murein units, pentapeptide crosslinked tetrapeptide (A2pm->D-ala) (middle of chain) → D-Alanyl-D-alanine + Two disacharide linked murein units, tripeptide crosslinked tetrapeptide (A2pm->D-ala) (middle of chain)  (periplasm)

7. Murein crosslinking transpeptidase 1B:(A2pm->A2pm) (periplasm)
   Two linked disacharide pentapeptide murein units (uncrosslinked, middle of chain) → D-Alanyl-D-alanine + Two disacharide linked murein units, pentapeptide corsslinked tripeptide (A2pm->A2pm) (middle of chain)  (periplasm)

8. Murein L,D-carboxypeptidase (murein5px3p) (periplasm), EC 3.4.17.13
   H2O + Two disacharide linked murein units, pentapeptide corsslinked tripeptide (A2pm->A2pm) (middle of chain) → D-Alanyl-D-alanine + Two disacharide linked murein units, tripeptide crosslinked tripeptide (A2pm->A2pm) (middle of chain)  (periplasm)

9. Murein D,D-carboxypeptidase (murein5p5p) (periplasm), EC 3.4.16.4
   H2O + Two linked disacharide pentapeptide murein units (uncrosslinked, middle of chain) → D-Alanine + Two linked disacharide pentapeptide and tetrapeptide murein units (uncrosslinked, middle of chain)  (periplasm)
   Genes: WP_026304067.1 or WP_026304639.1

10. Murein D,D-carboxypeptidase (murein5p4p) (periplasm), EC 3.4.16.4
   H2O + Two linked disacharide pentapeptide and tetrapeptide murein units (uncrosslinked, middle of chain) → D-Alanine + Two linked disacharide tetrapeptide murein units (uncrosslinked, middle of chain)  (periplasm)
   Genes: WP_026304067.1 or WP_026304639.1

11. Murein polymerizing transglycosylase 2 (three linked units)
   Undecaprenyl-diphospho-N-acetylmuramoyl-(N-acetylglucosamine)-L-ala-D-glu-meso-2,6-diaminopimeloyl-D-ala-D-ala [cytosol] + Two linked disacharide pentapeptide murein units (uncrosslinked, middle of chain) [periplasm] → H+ [cytosol] + Undecaprenyl diphosphate [cytosol] + Three linked disacharide pentapeptide murein units (uncrosslinked, middle of chain) [periplasm]
   Genes: WP_018183263.1 or WP_083930985.1 or (WP_018182256.1 and WP_083930985.1)

12. Murein crosslinking transpeptidase 1A:(A2pm->D-ala) (periplasm)
   Three linked disacharide pentapeptide murein units (uncrosslinked, middle of chain) → 2 D-Alanine + Three disacharide linked murein units (pentapeptide crosslinked tetrapeptide (A2pm->D-ala) tetrapeptide corsslinked tetrapeptide (A2pm->D-ala)) (middle of chain)  (periplasm)

13. Murein D,D-carboxypeptidase (murein5px4px4p) (periplasm), EC 3.4.16.4
   H2O + Three disacharide linked murein units (pentapeptide crosslinked tetrapeptide (A2pm->D-ala) tetrapeptide corsslinked tetrapeptide (A2pm->D-ala)) (middle of chain) → D-Alanine + Three disacharide linked murein units (tetrapeptide crosslinked tetrapeptide (A2pm->D-ala) & tetrapeptide corsslinked tetrapeptide (A2pm->D-ala)) (middle of chain)  (periplasm)
   Genes: WP_026304067.1 or WP_026304639.1